EMBL GEMs Bacillus alkalitelluris 10368: genome-scale metabolic model of Bacillus alkalitelluris 10368
Built automatically with CarveMe from the RefSeq genome (Machado et al. 2018, PMID 30192979).

The model has 1393 reactions, 1009 metabolites and 792 genes. Metabolites by compartment: cytosol 708, extracellular space 153, periplasm 148.
The model file names no subsystems; reactions are grouped by the subsystem or pathway that their identifiers have in BiGG, VMH, KEGG or MetaCyc, so a group may be only a fragment of its pathway.

Subsystems (reactions, genes):
- Exchange and demand reactions: 154, 0
- Cofactor and Prosthetic Group Biosynthesis: 97, 103
- Glycerophospholipid metabolism: 96, 16
- Transport, Inner Membrane: 88, 38
- Nucleotide Salvage Pathway: 83, 56
- Alternate Carbon Metabolism: 76, 74
- Transport: 70, 65
- Transport, Outer Membrane Porin: 59, 4
- Cell Envelope Biosynthesis: 56, 34
- Membrane Lipid Metabolism: 47, 21
- Transport, extracellular: 35, 27
- Arginine and proline metabolism: 30, 28
- Reactions with no subsystem: 23, 16
- Amino acids and related molecules: 22, 19
- Methionine Metabolism: 21, 15
- Tyrosine, Tryptophan, and Phenylalanine Metabolism: 21, 26
- Inorganic Ion Transport and Metabolism: 21, 11
- Valine, leucine, and isoleucine metabolism: 19, 18
- Purine and Pyrimidine Biosynthesis: 18, 20
- Glycolysis / Gluconeogenesis: 18, 26
- Murein Recycling: 17, 12
- Threonine and Lysine Metabolism: 14, 22
- Transport, Outer Membrane: 12, 3
- Murein Biosynthesis: 12, 10
- Cysteine Metabolism: 12, 12
- Folate Metabolism: 11, 7
- Citric Acid Cycle: 10, 15
- Glycine and Serine Metabolism: 10, 14
- Oxidative Phosphorylation: 10, 14
- Nucleotides and nucleic acids: 9, 7
- Pentose phosphate pathway: 9, 10
- Pyruvate metabolism: 8, 6
- Histidine metabolism: 8, 8
- Carbohydrates and related molecules: 7, 8
- Valine, leucine and isoleucine degradation: 7, 9
- Anaplerotic Reactions: 7, 8
- Aromatic Compounds Degradation, B Ketoadipate pathway: 6, 2
- Lipids: 6, 7
- Vitamins and Cofactor Biosynthesis: 6, 6
- Alanine and Aspartate Metabolism: 6, 8
- Xylan Metabolism: 6, 4
- Galactose metabolism: 5, 2
- Amino Acid Metabolism: 5, 5
- Nitrogen metabolism: 5, 2
- Nucleotide Metabolism: 4, 4
- Coenzymes and prosthetic groups: 4, 4
- TCA cycle: 4, 5
- Purine metabolism: 4, 3
- Methylglyoxal Metabolism: 4, 8
- Membrane bioenergetics: 4, 4
- Pyrimidine metabolism: 4, 3
- Energy Metabolism: 4, 3
- Glutamate metabolism: 4, 6
- Aromatic Acid Breakdown: 3, 2
- Tyrosine metabolism: 3, 1
- Fatty Acid Degradation: 3, 8
- Lysine biosynthesis: 3, 2
- Butanoate metabolism: 3, 4
- 4 hydroxyphenylacetate catabolism: 3, 1
- Fatty acid activation: 3, 3
- Glyoxylate Metabolism: 3, 3
- Glycine, serine, alanine, and threonine metabolism: 3, 2
- Central Metabolism: 3, 6
- Mannan Metabolism: 3, 1
- Sulfur metabolism: 3, 0
- Propanoate metabolism: 2, 4
- Glycerolipid metabolism: 2, 3
- Starch and sucrose metabolism: 2, 2
- Aromatic Compound degradation: 2, 1
- Folate biosynthesis: 2, 2
- Riboflavin metabolism: 2, 2
- Polyprenyl Metabolism: 2, 1
- Fatty acid synthesis: 2, 0
- Fructose and mannose metabolism: 2, 1
- Glucan Metabolism: 2, 2
- NAD Metabolism: 2, 3
- Biomass and maintenance functions: 2, 3
- Pentose and glucuronate interconversions: 2, 1
- Benzoate degradation: 1, 2
- Carbohydrate Metabolism: 1, 0
- Vitamins & Cofactor Biosynthesis: 1, 1
- Alternate Carbon, Butanediol Metabolism: 1, 3
- Pyruvate Met: 1, 1
- Nucleotides: 1, 1
- Purine metabolism (De novo): 1, 2
- Stickland Reaction: 1, 1
- Cellulose Metabolism: 1, 0
- Other Amino Acid Metabolism: 1, 1
- Methane metabolism: 1, 2
- Phosphate and sulfur: 1, 0
- Respiratory chain: 1, 0
- Glycine, serine and threonine metabolism: 1, 2
- One carbon pool by folate: 1, 2
- Glyoxylate and dicarboxylate metabolism: 1, 1
- Glutathione metabolism: 1, 1
- Terpenoid backbone biosynthesis: 1, 1
- Citrate cycle (TCA cycle): 1, 1
- Channel-type facilitator: 1, 6
- Laminarine Metabolism: 1, 2
- Inositol phosphate metabolism: 1, 0
- Respiration: 1, 1
- Redox Metabolism: 1, 1
- Raffinose Metabolism: 1, 1
- Secondary transporters: 1, 1
- Alanine, aspartate and glutamate metabolism: 1, 0
- Oxidoreduction of electron transfer metabolites: 1, 1
- SUCC transport: 1, 1
- FUM transport: 1, 1
- Thiamine metabolism: 1, 1
- Tryptophan metabolism: 1, 1
- Aminosugar metabolism: 1, 2

Biomass reaction Biomass reaction: 0.000215957 10-Formyltetrahydrofolate + 0.497466 L-Alanine + 0.000215957 S-Adenosyl-L-methionine + 0.286451 L-Arginine + 0.233442 L-Asparagine + 0.233442 L-Aspartate + 52.4155 ATP + 0.00504062 Calcium + 0.00504062 Chloride + 0.000557809 Coenzyme A + 9.68419e-05 Co2+ + 0.129292 CTP + 0.000686609 Cu2+ + 0.0886878 L-Cysteine + 0.0253397 DATP + 0.0261638 DCTP + 0.0261638 DGTP + 0.0253397 DTTP + 0.000215957 Flavin adenine dinucleotide oxidized + 0.00650293 Fe2+ + 0.00756142 Fe3+ + 0.254849 L-Glutamine + 0.254849 L-Glutamate + 0.59329 Glycine + 0.208303 GTP + 47.0666 H2O + 0.0917461 L-Histidine + 0.281354 L-Isoleucine + 0.189029 Potassium + 0.436303 L-Leucine + 0.332324 L-Lysine + 0.148832 L-Methionine + 0.00840103 Magnesium + 0.000215957 5,10-Methylenetetrahydrofolate + 0.000669178 Mn2+ + 9.68419e-05 Menaquinol 8 + 0.00177318 Nicotinamide adenine dinucleotide + 0.000432883 Nicotinamide adenine dinucleotide phosphate + 0.179414 L-Phenylalanine + 0.214074 L-Proline + 0.000215957 Pyridoxal 5'-phosphate + 0.000215957 Riboflavin + 0.208977 L-Serine + 0.004201 Sulfate + 0.000215957 5,6,7,8-Tetrahydrofolate + 0.000215957 Thiamine diphosphate + 0.245675 L-Threonine + 0.0550478 L-Tryptophan + 0.133541 L-Tyrosine + 0.0968419 Undecaprenyl-diphospho-N-acetylmuramoyl-(N-acetylglucosamine)-L-ala-D-glu-meso-2,6-diaminopimeloyl-D-ala-D-ala + 0.139553 UTP + 0.409798 L-Valine + 0.000330231 Zinc => 52.2462 ADP + 52.2462 H+ + 52.242 Phosphate + 0.749462 Diphosphate